# RNA biosynthesis > transcriptional regulation > transcriptional repression > transcriptional repressor (NF-X1)

Organism: Triticum dicoccoides
Source: MapMan bin assignment (PLAZA 5.0)

Genes assigned to this bin (6):
LOC119267440, TRIDC7BG068610, TRIDC7AG072790, LOC119275326, LOC119341010, TRIDC7AG072430

Identifier: 15.5.51.5
Parent bin: RNA biosynthesis > transcriptional regulation > transcriptional repression
